Fatty acid biosynthesis in Candidatus Tachikawaea gelatinosa

Class: Lipid metabolism. Proteins placed by automatic annotation (unreviewed entries).

Member: enoyl-[acyl-carrier-protein] reductase (NADH) (EC 1.3.1.9). Genes: fabI (TGUWTKB_0500, A0A090AL46)
  a 2,3-saturated acyl-[ACP] + NAD(+) = a (2E)-enoyl-[ACP] + NADH + H(+) [RHEA:10240]
Member: 3-hydroxyacyl-[acyl-carrier-protein] dehydratase (EC 4.2.1.59). Genes: fabA (TGUWTKB_4370, A0A090ALX9)
  a (3R)-hydroxyacyl-[ACP] = a (2E)-enoyl-[ACP] + H2O [RHEA:13097]
Member: beta-ketoacyl-[acyl-carrier-protein] synthase I (EC 2.3.1.41). Genes: fabB (TGUWTKB_0690, A0A090AIU0)
  a fatty acyl-[ACP] + malonyl-[ACP] + H(+) = a 3-oxoacyl-[ACP] + holo-[ACP] + CO2 [RHEA:22836]
  (3Z)-decenoyl-[ACP] + malonyl-[ACP] + H(+) = 3-oxo-(5Z)-dodecenoyl-[ACP] + holo-[ACP] + CO2 [RHEA:54940]
Member: beta-ketoacyl-[acyl-carrier-protein] synthase I (EC 2.3.1.41); beta-ketoacyl-[acyl-carrier-protein] synthase II (EC 2.3.1.179). Genes: fabF (TGUWTKB_5840, A0A090AMI9)
  a fatty acyl-[ACP] + malonyl-[ACP] + H(+) = a 3-oxoacyl-[ACP] + holo-[ACP] + CO2 [RHEA:22836]
  (9Z)-hexadecenoyl-[ACP] + malonyl-[ACP] + H(+) = 3-oxo-(11Z)-octadecenoyl-[ACP] + holo-[ACP] + CO2 [RHEA:55040]
Member: [acyl-carrier-protein] S-malonyltransferase (EC 2.3.1.39). Genes: fabD (TGUWTKB_5810, A0A090BWL3)
  holo-[ACP] + malonyl-CoA = malonyl-[ACP] + CoA [RHEA:41792]
Other members. Genes: accB (TGUWTKB_4670, A0A090AJR3), acpP (TGUWTKB_5830, A0A090AK53)
